EMBL GEMs Sphingomonas changbaiensis NBRC 104936: Glycerophospholipid metabolism
Organism: Sphingomonas changbaiensis NBRC 104936
123 reactions and 16 genes.
The model file names no subsystems; reactions are grouped by the subsystem or pathway that their identifiers have in BiGG, VMH, KEGG or MetaCyc, so a group may be only a fragment of its pathway.

1. Acyl-(acyl carrier protein):phosphate acyltransferase (C12:0) (ACPPAT120)
   Dodecanoyl-ACP (n-C12:0ACP) + H+ + Phosphate -> Acyl carrier protein + Dodecanoly-phosphate (n-C12:0)  (cytosol)
   Genes: WP_046349029.1 or (WP_046348156.1 and WP_046349029.1)

2. Acyl-phosphate:glycerol-3-phosphate acyltransferase (C12:0) (APG3PAT120)
   Dodecanoly-phosphate (n-C12:0) + Glycerol 3-phosphate -> 1-dodecanoyl-sn-glycerol 3-phosphate + H+ + Phosphate  (cytosol)
   Genes: WP_046347439.1

3. 1-tetradecanoyl-sn-glycerol 3-phosphate O-acyltransferase (n-C12:0) (AGPAT120), EC 2.3.1.51
   1-dodecanoyl-sn-glycerol 3-phosphate + Dodecanoyl-ACP (n-C12:0ACP) -> Acyl carrier protein + 1,2-didodecanoyl-sn-glycerol 3-phosphate  (cytosol)
   Genes: WP_084689552.1

4. CDP-diacylglycerol synthetase (n-C12:0) (DASYN120), EC 2.7.7.41
   CTP + H+ + 1,2-didodecanoyl-sn-glycerol 3-phosphate -> CDP-1,2-didodecanoylglycerol + Diphosphate  (cytosol)
   Genes: WP_046347357.1

5. Phosphatidylglycerol synthase (n-C12:0) (PGSA120), EC 2.7.8.5
   CDP-1,2-didodecanoylglycerol + Glycerol 3-phosphate -> CMP + H+ + Phosphatidylglycerophosphate (didodecanoyl, n-C12:0)  (cytosol)
   Genes: WP_046348103.1

6. Acylphosphatase (C12:0) (APH120)
   Dodecanoly-phosphate (n-C12:0) + H2O -> Dodecanoate (n-C12:0) + 2 H+ + Phosphate  (cytosol)
   Genes: WP_046347838.1

7. 2-acyl-glycerophospho-ethanolamine acyltransferase (n-C12:0) (2AGPEAT120)
   2-Acyl-sn-glycero-3-phosphoethanolamine (n-C12:0) + ATP + Dodecanoate (n-C12:0) -> AMP + Phosphatidylethanolamine (didodecanoyl, n-C12:0) + Diphosphate  (cytosol)
   Genes: WP_046348104.1

8. 2-acyl-glycerophospho-glycerol acyltransferase (n-C12:0) (2AGPGAT120)
   2-Acyl-sn-glycero-3-phosphoglycerol (n-C12:0) + ATP + Dodecanoate (n-C12:0) -> AMP + Phosphatidylglycerol (didodecanoyl, n-C12:0) + Diphosphate  (cytosol)
   Genes: WP_046348104.1

9. Acyl-(acyl carrier protein):phosphate acyltransferase (C14:0) (ACPPAT140)
   H+ + Myristoyl-ACP (n-C14:0ACP) + Phosphate -> Acyl carrier protein + Tetradecanoyl-phosphate (n-C14:0)  (cytosol)
   Genes: WP_046349029.1 or (WP_046348156.1 and WP_046349029.1)

10. Acyl-phosphate:glycerol-3-phosphate acyltransferase (C14:0) (APG3PAT140)
   Glycerol 3-phosphate + Tetradecanoyl-phosphate (n-C14:0) -> 1-tetradecanoyl-sn-glycerol 3-phosphate + H+ + Phosphate  (cytosol)
   Genes: WP_046347439.1

11. 1-tetradecanoyl-sn-glycerol 3-phosphate O-acyltransferase (n-C14:0) (AGPAT140), EC 2.3.1.51
   1-tetradecanoyl-sn-glycerol 3-phosphate + Myristoyl-ACP (n-C14:0ACP) -> Acyl carrier protein + 1,2-ditetradecanoyl-sn-glycerol 3-phosphate  (cytosol)
   Genes: WP_084689552.1

12. CDP-diacylglycerol synthetase (n-C14:0) (DASYN140), EC 2.7.7.41
   CTP + H+ + 1,2-ditetradecanoyl-sn-glycerol 3-phosphate -> CDP-1,2-ditetradecanoylglycerol + Diphosphate  (cytosol)
   Genes: WP_046347357.1

13. Phosphatidylglycerol synthase (n-C14:0) (PGSA140)
   CDP-1,2-ditetradecanoylglycerol + Glycerol 3-phosphate -> CMP + H+ + Phosphatidylglycerophosphate (ditetradecanoyl, n-C14:0)  (cytosol)
   Genes: WP_046348103.1

14. Acylphosphatase (C14:0) (APH140)
   H2O + Tetradecanoyl-phosphate (n-C14:0) -> 2 H+ + Phosphate + Tetradecanoate (n-C14:0)  (cytosol)
   Genes: WP_046347838.1

15. 2-acyl-glycerophospho-ethanolamine acyltransferase (n-C14:0) (2AGPEAT140)
   2-Acyl-sn-glycero-3-phosphoethanolamine (n-C14:0) + ATP + Tetradecanoate (n-C14:0) -> AMP + Phosphatidylethanolamine (ditetradecanoyl, n-C14:0) + Diphosphate  (cytosol)
   Genes: WP_046348104.1

16. 2-acyl-glycerophospho-glycerol acyltransferase (n-C14:0) (2AGPGAT140)
   2-Acyl-sn-glycero-3-phosphoglycerol (n-C14:0) + ATP + Tetradecanoate (n-C14:0) -> AMP + Phosphatidylglycerol (ditetradecanoyl, n-C14:0) + Diphosphate  (cytosol)
   Genes: WP_046348104.1

17. Acyl-(acyl carrier protein):phosphate acyltransferase (C14:1) (ACPPAT141)
   H+ + Phosphate + Cis-tetradec-7-enoyl-[acyl-carrier protein] (n-C14:1) -> Acyl carrier protein + Tetradecanoyl-phosphate (n-C14:1)  (cytosol)
   Genes: WP_046349029.1 or (WP_046348156.1 and WP_046349029.1)

18. Acyl-phosphate:glycerol-3-phosphate acyltransferase (C14:1) (APG3PAT141)
   Glycerol 3-phosphate + Tetradecanoyl-phosphate (n-C14:1) -> 1-tetradec-7-enoyl-sn-glycerol 3-phosphate + H+ + Phosphate  (cytosol)
   Genes: WP_046347439.1

19. 1-tetradec-7-enoyl-sn-glycerol 3-phosphate O-acyltransferase (n-C14:1) (AGPAT141), EC 2.3.1.51
   1-tetradec-7-enoyl-sn-glycerol 3-phosphate + Cis-tetradec-7-enoyl-[acyl-carrier protein] (n-C14:1) -> Acyl carrier protein + 1,2-ditetradec-7-enoyl-sn-glycerol 3-phosphate  (cytosol)
   Genes: WP_084689552.1

20. CDP-diacylglycerol synthetase (n-C14:1) (DASYN141), EC 2.7.7.41
   CTP + H+ + 1,2-ditetradec-7-enoyl-sn-glycerol 3-phosphate -> CDP-1,2-ditetradec-7-enoylglycerol + Diphosphate  (cytosol)
   Genes: WP_046347357.1

21. Phosphatidylglycerol synthase (n-C14:1) (PGSA141)
   CDP-1,2-ditetradec-7-enoylglycerol + Glycerol 3-phosphate -> CMP + H+ + Phosphatidylglycerophosphate (ditetradec-7-enoyl, n-C14:1)  (cytosol)
   Genes: WP_046348103.1

22. Phosphatidylserine syntase (n-C14:1) (PSSA141)
   CDP-1,2-ditetradec-7-enoylglycerol + L-Serine -> CMP + H+ + Phosphatidylserine (ditetradec-7-enoyl, n-C14:1)  (cytosol)

23. Phosphatidylserine decarboxylase (n-C14:1) (PSD141)
   H+ + Phosphatidylserine (ditetradec-7-enoyl, n-C14:1) -> CO2 + Phosphatidylethanolamine (ditetradec-7-enoyl, n-C14:1)  (cytosol)
   Genes: WP_046347349.1

24. Acylphosphatase (C14:1) (APH141)
   H2O + Tetradecanoyl-phosphate (n-C14:1) -> 2 H+ + Phosphate + Tetradecenoate (n-C14:1)  (cytosol)
   Genes: WP_046347838.1

25. 2-acyl-glycerophospho-ethanolamine acyltransferase (n-C14:1) (2AGPEAT141)
   2-Acyl-sn-glycero-3-phosphoethanolamine (n-C14:1) + ATP + Tetradecenoate (n-C14:1) -> AMP + Phosphatidylethanolamine (ditetradec-7-enoyl, n-C14:1) + Diphosphate  (cytosol)
   Genes: WP_046348104.1

26. 2-acyl-glycerophospho-glycerol acyltransferase (n-C14:1) (2AGPGAT141)
   2-Acyl-sn-glycero-3-phosphoglycerol (n-C14:1) + ATP + Tetradecenoate (n-C14:1) -> AMP + Phosphatidylglycerol (ditetradec-7-enoyl, n-C14:1) + Diphosphate  (cytosol)
   Genes: WP_046348104.1

27. Acyl-(acyl carrier protein):phosphate acyltransferase (C16:0) (ACPPAT160)
   H+ + Palmitoyl-ACP (n-C16:0ACP) + Phosphate -> Acyl carrier protein + Hexadecanoyl-phosphate (n-C16:0)  (cytosol)
   Genes: WP_046349029.1 or (WP_046348156.1 and WP_046349029.1)

28. Acyl-phosphate:glycerol-3-phosphate acyltransferase (C16:0) (APG3PAT160)
   Glycerol 3-phosphate + Hexadecanoyl-phosphate (n-C16:0) -> 1-hexadecanoyl-sn-glycerol 3-phosphate + H+ + Phosphate  (cytosol)
   Genes: WP_046347439.1

29. 1-hexadecanoyl-sn-glycerol 3-phosphate O-acyltransferase (n-C16:0) (AGPAT160), EC 2.3.1.51
   1-hexadecanoyl-sn-glycerol 3-phosphate + Palmitoyl-ACP (n-C16:0ACP) -> Acyl carrier protein + 1,2-dihexadecanoyl-sn-glycerol 3-phosphate  (cytosol)
   Genes: WP_084689552.1 or WP_084689617.1

30. CDP-diacylglycerol synthetase (n-C16:0) (DASYN160), EC 2.7.7.41
   CTP + H+ + 1,2-dihexadecanoyl-sn-glycerol 3-phosphate -> CDP-1,2-dihexadecanoylglycerol + Diphosphate  (cytosol)
   Genes: WP_046347357.1

31. Phosphatidylglycerol synthase (n-C16:0) (PGSA160), EC 2.7.8.5
   CDP-1,2-dihexadecanoylglycerol + Glycerol 3-phosphate -> CMP + H+ + Phosphatidylglycerophosphate (dihexadecanoyl, n-C16:0)  (cytosol)
   Genes: WP_046348103.1

32. Phosphatidylserine syntase (n-C16:0) (PSSA160), EC 2.7.8.8
   CDP-1,2-dihexadecanoylglycerol + L-Serine -> CMP + H+ + Phosphatidylserine (dihexadecanoyl, n-C16:0)  (cytosol)
   Genes: WP_046347350.1

33. Phosphatidylserine decarboxylase (n-C16:0) (PSD160), EC 4.1.1.65
   H+ + Phosphatidylserine (dihexadecanoyl, n-C16:0) -> CO2 + Phosphatidylethanolamine (dihexadecanoyl, n-C16:0)  (cytosol)
   Genes: WP_046347349.1

34. Acylphosphatase (C16:0) (APH160)
   H2O + Hexadecanoyl-phosphate (n-C16:0) -> 2 H+ + Hexadecanoate (n-C16:0) + Phosphate  (cytosol)
   Genes: WP_046347838.1

35. 2-acyl-glycerophospho-ethanolamine acyltransferase (n-C16:0) (2AGPEAT160), EC 2.3.1.40
   2-Acyl-sn-glycero-3-phosphoethanolamine (n-C16:0) + ATP + Hexadecanoate (n-C16:0) -> AMP + Phosphatidylethanolamine (dihexadecanoyl, n-C16:0) + Diphosphate  (cytosol)
   Genes: WP_046348104.1

36. 2-acyl-glycerophospho-glycerol acyltransferase (n-C16:0) (2AGPGAT160)
   2-Acyl-sn-glycero-3-phosphoglycerol (n-C16:0) + ATP + Hexadecanoate (n-C16:0) -> AMP + Phosphatidylglycerol (dihexadecanoyl, n-C16:0) + Diphosphate  (cytosol)
   Genes: WP_046348104.1

37. Acyl-(acyl carrier protein):phosphate acyltransferase (C16:1) (ACPPAT161)
   H+ + Cis-hexadec-9-enoyl-[acyl-carrier protein] (n-C16:1) + Phosphate -> Acyl carrier protein + Hexadecanoyl-phosphate (n-C16:1)  (cytosol)
   Genes: WP_046349029.1 or (WP_046348156.1 and WP_046349029.1)

38. Acyl-phosphate:glycerol-3-phosphate acyltransferase (C16:1) (APG3PAT161)
   Glycerol 3-phosphate + Hexadecanoyl-phosphate (n-C16:1) -> 1-hexadec-9-enoyl-sn-glycerol 3-phosphate + H+ + Phosphate  (cytosol)
   Genes: WP_046347439.1

39. 1-hexadec-7-enoyl-sn-glycerol 3-phosphate O-acyltransferase (n-C16:1) (AGPAT161), EC 2.3.1.51
   1-hexadec-9-enoyl-sn-glycerol 3-phosphate + Cis-hexadec-9-enoyl-[acyl-carrier protein] (n-C16:1) -> Acyl carrier protein + 1,2-dihexadec-9-enoyl-sn-glycerol 3-phosphate  (cytosol)
   Genes: WP_084689552.1

40. CDP-diacylglycerol synthetase (n-C16:1) (DASYN161), EC 2.7.7.41
   CTP + H+ + 1,2-dihexadec-9-enoyl-sn-glycerol 3-phosphate -> CDP-1,2-dihexadec-9-enoylglycerol + Diphosphate  (cytosol)
   Genes: WP_046347357.1

41. Phosphatidylglycerol synthase (n-C16:1) (PGSA161), EC 2.7.8.5
   CDP-1,2-dihexadec-9-enoylglycerol + Glycerol 3-phosphate -> CMP + H+ + Phosphatidylglycerophosphate (dihexadec-9-enoyl, n-C16:1)  (cytosol)
   Genes: WP_046348103.1

42. Phosphatidylserine syntase (n-C16:1) (PSSA161), EC 2.7.8.8
   CDP-1,2-dihexadec-9-enoylglycerol + L-Serine -> CMP + H+ + Phosphatidylserine (dihexadec-9-enoyl, n-C16:1)  (cytosol)

43. Phosphatidylserine decarboxylase (n-C16:1) (PSD161), EC 4.1.1.65
   H+ + Phosphatidylserine (dihexadec-9-enoyl, n-C16:1) -> CO2 + Phosphatidylethanolamine (dihexadec-9enoyl, n-C16:1)  (cytosol)
   Genes: WP_046347349.1

44. Acylphosphatase (C16:1) (APH161)
   H2O + Hexadecanoyl-phosphate (n-C16:1) -> 2 H+ + Hexadecenoate (n-C16:1) + Phosphate  (cytosol)
   Genes: WP_046347838.1

45. 2-acyl-glycerophospho-ethanolamine acyltransferase (n-C16:1) (2AGPEAT161)
   2-Acyl-sn-glycero-3-phosphoethanolamine (n-C16:1) + ATP + Hexadecenoate (n-C16:1) -> AMP + Phosphatidylethanolamine (dihexadec-9enoyl, n-C16:1) + Diphosphate  (cytosol)
   Genes: WP_046348104.1

46. 2-acyl-glycerophospho-glycerol acyltransferase (n-C16:1) (2AGPGAT161)
   2-Acyl-sn-glycero-3-phosphoglycerol (n-C16:1) + ATP + Hexadecenoate (n-C16:1) -> AMP + Phosphatidylglycerol (dihexadec-9-enoyl, n-C16:1) + Diphosphate  (cytosol)
   Genes: WP_046348104.1

47. Acyl-(acyl carrier protein):phosphate acyltransferase (C18:0) (ACPPAT180)
   H+ + Octadecanoyl-ACP (n-C18:0ACP) + Phosphate -> Acyl carrier protein + Octadecanoyl-phosphate (n-C18:0)  (cytosol)
   Genes: WP_046349029.1 or (WP_046348156.1 and WP_046349029.1)

48. Acyl-phosphate:glycerol-3-phosphate acyltransferase (C18:0) (APG3PAT180)
   Glycerol 3-phosphate + Octadecanoyl-phosphate (n-C18:0) -> 1-octadecanoyl-sn-glycerol 3-phosphate + H+ + Phosphate  (cytosol)
   Genes: WP_046347439.1

49. 1-octadecanoyl-sn-glycerol 3-phosphate O-acyltransferase (n-C18:0) (AGPAT180), EC 2.3.1.51
   1-octadecanoyl-sn-glycerol 3-phosphate + Octadecanoyl-ACP (n-C18:0ACP) -> Acyl carrier protein + 1,2-dioctadecanoyl-sn-glycerol 3-phosphate  (cytosol)
   Genes: WP_084689552.1

50. CDP-diacylglycerol synthetase (n-C18:0) (DASYN180), EC 2.7.7.41
   CTP + H+ + 1,2-dioctadecanoyl-sn-glycerol 3-phosphate -> CDP-1,2-dioctadecanoylglycerol + Diphosphate  (cytosol)
   Genes: WP_046347357.1

51. Phosphatidylglycerol synthase (n-C18:0) (PGSA180), EC 2.7.8.5
   CDP-1,2-dioctadecanoylglycerol + Glycerol 3-phosphate -> CMP + H+ + Phosphatidylglycerophosphate (dioctadecanoyl, n-C18:0)  (cytosol)
   Genes: WP_046348103.1

52. Phosphatidylserine syntase (n-C18:0) (PSSA180), EC 2.7.8.8
   CDP-1,2-dioctadecanoylglycerol + L-Serine -> CMP + H+ + Phosphatidylserine (dioctadecanoyl, n-C18:0)  (cytosol)
   Genes: WP_046347350.1

53. Phosphatidylserine decarboxylase (n-C18:0) (PSD180), EC 4.1.1.65
   H+ + Phosphatidylserine (dioctadecanoyl, n-C18:0) -> CO2 + Phosphatidylethanolamine (dioctadecanoyl, n-C18:0)  (cytosol)
   Genes: WP_046347349.1

54. Acylphosphatase (C18:0) (APH180)
   H2O + Octadecanoyl-phosphate (n-C18:0) -> 2 H+ + Octadecanoate (n-C18:0) + Phosphate  (cytosol)
   Genes: WP_046347838.1

55. 2-acyl-glycerophospho-ethanolamine acyltransferase (n-C18:0) (2AGPEAT180), EC 2.3.1.40
   2-Acyl-sn-glycero-3-phosphoethanolamine (n-C18:0) + ATP + Octadecanoate (n-C18:0) -> AMP + Phosphatidylethanolamine (dioctadecanoyl, n-C18:0) + Diphosphate  (cytosol)
   Genes: WP_046348104.1

56. 2-acyl-glycerophospho-glycerol acyltransferase (n-C18:0) (2AGPGAT180)
   2-Acyl-sn-glycero-3-phosphoglycerol (n-C18:0) + ATP + Octadecanoate (n-C18:0) -> AMP + Phosphatidylglycerol (dioctadecanoyl, n-C18:0) + Diphosphate  (cytosol)
   Genes: WP_046348104.1

57. Acyl-(acyl carrier protein):phosphate acyltransferase (C18:1) (ACPPAT181)
   H+ + Cis-octadec-11-enoyl-[acyl-carrier protein] (n-C18:1) + Phosphate -> Acyl carrier protein + Octadecanoyl-phosphate (n-C18:1)  (cytosol)
   Genes: WP_046349029.1 or (WP_046348156.1 and WP_046349029.1)

58. Acyl-phosphate:glycerol-3-phosphate acyltransferase (C18:1) (APG3PAT181)
   Glycerol 3-phosphate + Octadecanoyl-phosphate (n-C18:1) -> 1-octadec-11-enoyl-sn-glycerol 3-phosphate + H+ + Phosphate  (cytosol)
   Genes: WP_046347439.1

59. 1-octadec-7-enoyl-sn-glycerol 3-phosphate O-acyltransferase (n-C18:1) (AGPAT181), EC 2.3.1.51
   1-octadec-11-enoyl-sn-glycerol 3-phosphate + Cis-octadec-11-enoyl-[acyl-carrier protein] (n-C18:1) -> Acyl carrier protein + 1,2-dioctadec-11-enoyl-sn-glycerol 3-phosphate  (cytosol)
   Genes: WP_084689552.1

60. CDP-diacylglycerol synthetase (n-C18:1) (DASYN181), EC 2.7.7.41
   CTP + H+ + 1,2-dioctadec-11-enoyl-sn-glycerol 3-phosphate -> CDP-1,2-dioctadec-11-enoylglycerol + Diphosphate  (cytosol)
   Genes: WP_046347357.1

61. Phosphatidylglycerol synthase (n-C18:1) (PGSA181), EC 2.7.8.5
   CDP-1,2-dioctadec-11-enoylglycerol + Glycerol 3-phosphate -> CMP + H+ + Phosphatidylglycerophosphate (dioctadec-11-enoyl, n-C18:1)  (cytosol)
   Genes: WP_046348103.1

62. Phosphatidylserine syntase (n-C18:1) (PSSA181), EC 2.7.8.8
   CDP-1,2-dioctadec-11-enoylglycerol + L-Serine -> CMP + H+ + Phosphatidylserine (dioctadec-11-enoyl, n-C18:1)  (cytosol)

63. Phosphatidylserine decarboxylase (n-C18:1) (PSD181), EC 4.1.1.65
   H+ + Phosphatidylserine (dioctadec-11-enoyl, n-C18:1) -> CO2 + Phosphatidylethanolamine (dioctadec-11-enoyl, n-C18:1)  (cytosol)
   Genes: WP_046347349.1

64. Acylphosphatase (C18:1) (APH181)
   H2O + Octadecanoyl-phosphate (n-C18:1) -> 2 H+ + Octadecenoate (n-C18:1) + Phosphate  (cytosol)
   Genes: WP_046347838.1

65. 2-acyl-glycerophospho-ethanolamine acyltransferase (n-C18:1) (2AGPEAT181)
   2-Acyl-sn-glycero-3-phosphoethanolamine (n-C18:1) + ATP + Octadecenoate (n-C18:1) -> AMP + Phosphatidylethanolamine (dioctadec-11-enoyl, n-C18:1) + Diphosphate  (cytosol)
   Genes: WP_046348104.1

66. 2-acyl-glycerophospho-glycerol acyltransferase (n-C18:1) (2AGPGAT181)
   2-Acyl-sn-glycero-3-phosphoglycerol (n-C18:1) + ATP + Octadecenoate (n-C18:1) -> AMP + Phosphatidylglycerol (dioctadec-11-enoyl, n-C18:1) + Diphosphate  (cytosol)
   Genes: WP_046348104.1

67. Lysophospholipase L2 (2-acylglycerophosphotidate, n-C12:0) (LPLIPAL2A120), EC 3.1.1.5
   2-dodecanoyl-sn-glycerol 3-phosphate + H2O -> Dodecanoate (n-C12:0) + Glycerol 3-phosphate + 2 H+  (cytosol)
   Genes: WP_046348474.1

68. Glycerol-3-phosphate dehydrogenase (NAD) (G3PD1), EC 1.1.1.94
   Glycerol 3-phosphate + Nicotinamide adenine dinucleotide <-> Dihydroxyacetone phosphate + H+ + Nicotinamide adenine dinucleotide - reduced  (cytosol)
   Genes: WP_046348444.1 or WP_046349094.1

69. Lysophospholipase L2 (2-acylglycerophosphotidate, n-C14:0) (LPLIPAL2A140), EC 3.1.1.5
   2-tetradecanoyl-sn-glycerol 3-phosphate + H2O -> Glycerol 3-phosphate + 2 H+ + Tetradecanoate (n-C14:0)  (cytosol)
   Genes: WP_046348474.1

70. Lysophospholipase L2 (2-acylglycerophosphotidate, n-C14:1) (LPLIPAL2A141), EC 3.1.1.5
   2-tetradec-7-enoyl-sn-glycerol 3-phosphate + H2O -> Glycerol 3-phosphate + 2 H+ + Tetradecenoate (n-C14:1)  (cytosol)
   Genes: WP_046348474.1

71. Lysophospholipase L2 (2-acylglycerophosphotidate, n-C16:0) (LPLIPAL2A160), EC 3.1.1.5
   2-hexadecanoyl-sn-glycerol 3-phosphate + H2O -> Glycerol 3-phosphate + 2 H+ + Hexadecanoate (n-C16:0)  (cytosol)
   Genes: WP_046348474.1

72. Lysophospholipase L2 (2-acylglycerophosphotidate, n-C16:1) (LPLIPAL2A161)
   2-hexadec-9-enoyl-sn-glycerol 3-phosphate + H2O -> Glycerol 3-phosphate + 2 H+ + Hexadecenoate (n-C16:1)  (cytosol)
   Genes: WP_046348474.1

73. Lysophospholipase L2 (2-acylglycerophosphotidate, n-C18:0) (LPLIPAL2A180), EC 3.1.1.5
   2-octadecanoyl-sn-glycerol 3-phosphate + H2O -> Glycerol 3-phosphate + 2 H+ + Octadecanoate (n-C18:0)  (cytosol)
   Genes: WP_046348474.1

74. Lysophospholipase L2 (2-acylglycerophosphotidate, n-C18:1) (LPLIPAL2A181)
   2-octadec-11-enoyl-sn-glycerol 3-phosphate + H2O -> Glycerol 3-phosphate + 2 H+ + Octadecenoate (n-C18:1)  (cytosol)
   Genes: WP_046348474.1

75. Lysophospholipase L2 (2-acylglycerophosphoethanolamine, n-C14:1) (LPLIPAL2E141)
   2-Acyl-sn-glycero-3-phosphoethanolamine (n-C14:1) + H2O -> Sn-Glycero-3-phosphoethanolamine + H+ + Tetradecenoate (n-C14:1)  (cytosol)
   Genes: WP_046348474.1

76. Glycerophosphodiester phosphodiesterase (Glycerophosphoethanolamine) (GPDDA2), EC 3.1.4.46
   Sn-Glycero-3-phosphoethanolamine + H2O -> Ethanolamine + Glycerol 3-phosphate + H+  (cytosol)
   Genes: WP_046349155.1

77. Lysophospholipase L2 (2-acylglycerophosphoethanolamine, n-C16:0) (LPLIPAL2E160), EC 3.1.1.5
   2-Acyl-sn-glycero-3-phosphoethanolamine (n-C16:0) + H2O -> Sn-Glycero-3-phosphoethanolamine + H+ + Hexadecanoate (n-C16:0)  (cytosol)
   Genes: WP_046348474.1

78. Lysophospholipase L2 (2-acylglycerophosphoethanolamine, n-C16:1) (LPLIPAL2E161)
   2-Acyl-sn-glycero-3-phosphoethanolamine (n-C16:1) + H2O -> Sn-Glycero-3-phosphoethanolamine + H+ + Hexadecenoate (n-C16:1)  (cytosol)
   Genes: WP_046348474.1

79. Lysophospholipase L2 (2-acylglycerophosphoethanolamine, n-C18:0) (LPLIPAL2E180), EC 3.1.1.5
   2-Acyl-sn-glycero-3-phosphoethanolamine (n-C18:0) + H2O -> Sn-Glycero-3-phosphoethanolamine + H+ + Octadecanoate (n-C18:0)  (cytosol)
   Genes: WP_046348474.1

80. Lysophospholipase L2 (2-acylglycerophosphoethanolamine, n-C18:1) (LPLIPAL2E181)
   2-Acyl-sn-glycero-3-phosphoethanolamine (n-C18:1) + H2O -> Sn-Glycero-3-phosphoethanolamine + H+ + Octadecenoate (n-C18:1)  (cytosol)
   Genes: WP_046348474.1

81. Phosphatidylglycerol phosphate phosphatase (periplasm, n-C14:0) (PGPP120pp), EC 3.1.3.27
   H2O + Phosphatidylglycerophosphate (didodecanoyl, n-C12:0) -> Phosphatidylglycerol (didodecanoyl, n-C12:0) + Phosphate  (periplasm)

82. Cardiolipin synthase (periplasmic, n-C12:0) (CLPNS120pp)
   2 Phosphatidylglycerol (didodecanoyl, n-C12:0) <-> Cardiolipin (tetradodecanoyl, n-C12:0) + Glycerol  (periplasm)
   Genes: WP_046349277.1

83. Cardiolipin hydrolase (periplasm, n-C12:0) (CLPNH120pp)
   Cardiolipin (tetradodecanoyl, n-C12:0) + H2O -> H+ + 1,2-didodecanoyl-sn-glycerol 3-phosphate + Phosphatidylglycerol (didodecanoyl, n-C12:0)  (periplasm)

84. Phospholipase A1 (phosphatidate, n-C12:0) (periplasm) (PLIPA1A120pp), EC 3.1.1.32
   H2O + 1,2-didodecanoyl-sn-glycerol 3-phosphate -> 2-dodecanoyl-sn-glycerol 3-phosphate + Dodecanoate (n-C12:0)  (periplasm)

85. Phospholipase A1 (phosphatidylglycerol, n-C12:0) (periplasm) (PLIPA1G120pp)
   H2O + Phosphatidylglycerol (didodecanoyl, n-C12:0) -> 2-Acyl-sn-glycero-3-phosphoglycerol (n-C12:0) + Dodecanoate (n-C12:0) + H+  (periplasm)

86. Cardiolipin synthase (periplasmic, n-C14:0) (CLPNS140pp)
   2 Phosphatidylglycerol (ditetradecanoyl, n-C14:0) <-> Cardiolipin (tetratetradecanoyl, n-C14:0) + Glycerol  (periplasm)
   Genes: WP_046349277.1

87. Cardiolipin hydrolase (periplasm, n-C14:0) (CLPNH140pp)
   Cardiolipin (tetratetradecanoyl, n-C14:0) + H2O -> H+ + 1,2-ditetradecanoyl-sn-glycerol 3-phosphate + Phosphatidylglycerol (ditetradecanoyl, n-C14:0)  (periplasm)

88. Phospholipase A1 (phosphatidate, n-C14:0) (periplasm) (PLIPA1A140pp), EC 3.1.1.32
   H2O + 1,2-ditetradecanoyl-sn-glycerol 3-phosphate -> 2-tetradecanoyl-sn-glycerol 3-phosphate + Tetradecanoate (n-C14:0)  (periplasm)

89. Phospholipase A1 (phosphatidylglycerol, n-C14:0) (periplasm) (PLIPA1G140pp)
   H2O + Phosphatidylglycerol (ditetradecanoyl, n-C14:0) -> 2-Acyl-sn-glycero-3-phosphoglycerol (n-C14:0) + H+ + Tetradecanoate (n-C14:0)  (periplasm)

90. Cardiolipin synthase (periplasmic, n-C14:1) (CLPNS141pp)
   2 Phosphatidylglycerol (ditetradec-7-enoyl, n-C14:1) <-> Cardiolipin (tetratetradec-7-enoyl, n-C14:1) + Glycerol  (periplasm)
   Genes: WP_046349277.1

91. Cardiolipin hydrolase (periplasm, n-C14:1) (CLPNH141pp)
   Cardiolipin (tetratetradec-7-enoyl, n-C14:1) + H2O -> H+ + 1,2-ditetradec-7-enoyl-sn-glycerol 3-phosphate + Phosphatidylglycerol (ditetradec-7-enoyl, n-C14:1)  (periplasm)

92. Phospholipase A1 (phosphatidate, n-C14:1) (periplasm) (PLIPA1A141pp), EC 3.1.1.32
   H2O + 1,2-ditetradec-7-enoyl-sn-glycerol 3-phosphate -> 2-tetradec-7-enoyl-sn-glycerol 3-phosphate + Tetradecenoate (n-C14:1)  (periplasm)

93. Phospholipase A1 (phosphatidylglycerol, n-C14:1) (periplasm) (PLIPA1G141pp)
   H2O + Phosphatidylglycerol (ditetradec-7-enoyl, n-C14:1) -> 2-Acyl-sn-glycero-3-phosphoglycerol (n-C14:1) + H+ + Tetradecenoate (n-C14:1)  (periplasm)

94. Cardiolipin synthase (periplasmic, n-C16:0) (CLPNS160pp)
   2 Phosphatidylglycerol (dihexadecanoyl, n-C16:0) <-> Cardiolipin (tetrahexadecanoyl, n-C16:0) + Glycerol  (periplasm)
   Genes: WP_046349277.1

95. Cardiolipin hydrolase (periplasm, n-C16:0) (CLPNH160pp)
   Cardiolipin (tetrahexadecanoyl, n-C16:0) + H2O -> H+ + 1,2-dihexadecanoyl-sn-glycerol 3-phosphate + Phosphatidylglycerol (dihexadecanoyl, n-C16:0)  (periplasm)

96. Phospholipase A1 (phosphatidate, n-C16:0) (periplasm) (PLIPA1A160pp), EC 3.1.1.32
   H2O + 1,2-dihexadecanoyl-sn-glycerol 3-phosphate -> 2-hexadecanoyl-sn-glycerol 3-phosphate + Hexadecanoate (n-C16:0)  (periplasm)

97. Phospholipase A1 (phosphatidylglycerol, n-C16:0) (periplasm) (PLIPA1G160pp)
   H2O + Phosphatidylglycerol (dihexadecanoyl, n-C16:0) -> 2-Acyl-sn-glycero-3-phosphoglycerol (n-C16:0) + H+ + Hexadecanoate (n-C16:0)  (periplasm)

98. Cardiolipin synthase (periplasmic, n-C16:1) (CLPNS161pp)
   2 Phosphatidylglycerol (dihexadec-9-enoyl, n-C16:1) <-> Cardiolipin (tetrahexadec-9-enoyl, n-C16:1) + Glycerol  (periplasm)
   Genes: WP_046349277.1

99. Cardiolipin hydrolase (periplasm, n-C16:1) (CLPNH161pp)
   Cardiolipin (tetrahexadec-9-enoyl, n-C16:1) + H2O -> H+ + 1,2-dihexadec-9-enoyl-sn-glycerol 3-phosphate + Phosphatidylglycerol (dihexadec-9-enoyl, n-C16:1)  (periplasm)

100. Phospholipase A1 (phosphatidate, n-C16:1) (periplasm) (PLIPA1A161pp)
   H2O + 1,2-dihexadec-9-enoyl-sn-glycerol 3-phosphate -> 2-hexadec-9-enoyl-sn-glycerol 3-phosphate + Hexadecenoate (n-C16:1)  (periplasm)

101. Phospholipase A1 (phosphatidylglycerol, n-C16:1) (periplasm) (PLIPA1G161pp)
   H2O + Phosphatidylglycerol (dihexadec-9-enoyl, n-C16:1) -> 2-Acyl-sn-glycero-3-phosphoglycerol (n-C16:1) + H+ + Hexadecenoate (n-C16:1)  (periplasm)

102. Cardiolipin synthase (periplasmic, n-C18:0) (CLPNS180pp)
   2 Phosphatidylglycerol (dioctadecanoyl, n-C18:0) <-> Cardiolipin (tetraoctadecanoyl, n-C18:0) + Glycerol  (periplasm)
   Genes: WP_046349277.1

103. Cardiolipin hydrolase (periplasm, n-C18:0) (CLPNH180pp)
   Cardiolipin (tetraoctadecanoyl, n-C18:0) + H2O -> H+ + 1,2-dioctadecanoyl-sn-glycerol 3-phosphate + Phosphatidylglycerol (dioctadecanoyl, n-C18:0)  (periplasm)

104. Phospholipase A1 (phosphatidate, n-C18:0) (periplasm) (PLIPA1A180pp), EC 3.1.1.32
   H2O + 1,2-dioctadecanoyl-sn-glycerol 3-phosphate -> 2-octadecanoyl-sn-glycerol 3-phosphate + Octadecanoate (n-C18:0)  (periplasm)

105. Phospholipase A1 (phosphatidylglycerol, n-C18:0) (periplasm) (PLIPA1G180pp)
   H2O + Phosphatidylglycerol (dioctadecanoyl, n-C18:0) -> 2-Acyl-sn-glycero-3-phosphoglycerol (n-C18:0) + H+ + Octadecanoate (n-C18:0)  (periplasm)

106. Cardiolipin synthase (periplasmic, n-C18:1) (CLPNS181pp)
   2 Phosphatidylglycerol (dioctadec-11-enoyl, n-C18:1) <-> Cardiolipin (tetraoctadec-11-enoyl, n-C18:1) + Glycerol  (periplasm)
   Genes: WP_046349277.1

107. Cardiolipin hydrolase (periplasm, n-C18:1) (CLPNH181pp)
   Cardiolipin (tetraoctadec-11-enoyl, n-C18:1) + H2O -> H+ + 1,2-dioctadec-11-enoyl-sn-glycerol 3-phosphate + Phosphatidylglycerol (dioctadec-11-enoyl, n-C18:1)  (periplasm)

108. Phospholipase A1 (phosphatidate, n-C18:1) (periplasm) (PLIPA1A181pp)
   H2O + 1,2-dioctadec-11-enoyl-sn-glycerol 3-phosphate -> 2-octadec-11-enoyl-sn-glycerol 3-phosphate + Octadecenoate (n-C18:1)  (periplasm)

109. Phospholipase A1 (phosphatidylglycerol, n-C18:1) (periplasm) (PLIPA1G181pp)
   H2O + Phosphatidylglycerol (dioctadec-11-enoyl, n-C18:1) -> 2-Acyl-sn-glycero-3-phosphoglycerol (n-C18:1) + H+ + Octadecenoate (n-C18:1)  (periplasm)

110. Phosphatidylglycerol phosphate phosphatase (periplasm, n-C14:0) (PGPP140pp)
   H2O + Phosphatidylglycerophosphate (ditetradecanoyl, n-C14:0) -> Phosphatidylglycerol (ditetradecanoyl, n-C14:0) + Phosphate  (periplasm)

111. Phosphatidylglycerol phosphate phosphatase (periplasm, n-C14:1) (PGPP141pp)
   H2O + Phosphatidylglycerophosphate (ditetradec-7-enoyl, n-C14:1) -> Phosphatidylglycerol (ditetradec-7-enoyl, n-C14:1) + Phosphate  (periplasm)

112. Phosphatidylglycerol phosphate phosphatase (periplasm, n-C16:0) (PGPP160pp), EC 3.1.3.27
   H2O + Phosphatidylglycerophosphate (dihexadecanoyl, n-C16:0) -> Phosphatidylglycerol (dihexadecanoyl, n-C16:0) + Phosphate  (periplasm)

113. Phosphatidylglycerol phosphate phosphatase (periplasm, n-C16:1) (PGPP161pp), EC 3.1.3.27
   H2O + Phosphatidylglycerophosphate (dihexadec-9-enoyl, n-C16:1) -> Phosphatidylglycerol (dihexadec-9-enoyl, n-C16:1) + Phosphate  (periplasm)

114. Phosphatidylglycerol phosphate phosphatase (periplasm, n-C18:0) (PGPP180pp), EC 3.1.3.27
   H2O + Phosphatidylglycerophosphate (dioctadecanoyl, n-C18:0) -> Phosphatidylglycerol (dioctadecanoyl, n-C18:0) + Phosphate  (periplasm)

115. Phosphatidylglycerol phosphate phosphatase (periplasm, n-C18:1) (PGPP181pp), EC 3.1.3.27
   H2O + Phosphatidylglycerophosphate (dioctadec-11-enoyl, n-C18:1) -> Phosphatidylglycerol (dioctadec-11-enoyl, n-C18:1) + Phosphate  (periplasm)

116. Phospholipase A1 (phosphatidylethanolamine, n-C12:0) (periplasm) (PLIPA1E120pp)
   H2O + Phosphatidylethanolamine (didodecanoyl, n-C12:0) -> 2-Acyl-sn-glycero-3-phosphoethanolamine (n-C12:0) + Dodecanoate (n-C12:0) + H+  (periplasm)

117. Phospholipase A1 (phosphatidylethanolamine, n-C14:0) (periplasm) (PLIPA1E140pp)
   H2O + Phosphatidylethanolamine (ditetradecanoyl, n-C14:0) -> 2-Acyl-sn-glycero-3-phosphoethanolamine (n-C14:0) + H+ + Tetradecanoate (n-C14:0)  (periplasm)

118. Phospholipase A1 (phosphatidylethanolamine, n-C14:1) (periplasm) (PLIPA1E141pp)
   H2O + Phosphatidylethanolamine (ditetradec-7-enoyl, n-C14:1) -> 2-Acyl-sn-glycero-3-phosphoethanolamine (n-C14:1) + H+ + Tetradecenoate (n-C14:1)  (periplasm)

119. Phospholipase A1 (phosphatidylethanolamine, n-C16:0) (periplasm) (PLIPA1E160pp), EC 3.1.1.32
   H2O + Phosphatidylethanolamine (dihexadecanoyl, n-C16:0) -> 2-Acyl-sn-glycero-3-phosphoethanolamine (n-C16:0) + H+ + Hexadecanoate (n-C16:0)  (periplasm)

120. Phospholipase A1 (phosphatidylethanolamine, n-C16:1) (periplasm) (PLIPA1E161pp)
   H2O + Phosphatidylethanolamine (dihexadec-9enoyl, n-C16:1) -> 2-Acyl-sn-glycero-3-phosphoethanolamine (n-C16:1) + H+ + Hexadecenoate (n-C16:1)  (periplasm)

121. Phospholipase A1 (phosphatidylethanolamine, n-C18:0) (periplasm) (PLIPA1E180pp), EC 3.1.1.32
   H2O + Phosphatidylethanolamine (dioctadecanoyl, n-C18:0) -> 2-Acyl-sn-glycero-3-phosphoethanolamine (n-C18:0) + H+ + Octadecanoate (n-C18:0)  (periplasm)

122. Phospholipase A1 (phosphatidylethanolamine, n-C18:1) (periplasm) (PLIPA1E181pp)
   H2O + Phosphatidylethanolamine (dioctadec-11-enoyl, n-C18:1) -> 2-Acyl-sn-glycero-3-phosphoethanolamine (n-C18:1) + H+ + Octadecenoate (n-C18:1)  (periplasm)

123. Sulfite reductase (SO3R)
   5 H+ + 3 Nicotinamide adenine dinucleotide - reduced + Sulfite -> 3 H2O + Hydrogen sulfide + 3 Nicotinamide adenine dinucleotide  (cytosol)

Genes: WP_046348104.1, WP_046349029.1, WP_046348156.1, WP_084689552.1, WP_084689617.1, WP_046347439.1, WP_046347838.1, WP_046349277.1, WP_046347357.1, WP_046348444.1, WP_046349094.1, WP_046349155.1, WP_046348474.1, WP_046348103.1, WP_046347349.1, WP_046347350.1